Organism: Abyssibius alkaniclasticus 960558, genome GCF_020447305.1 (Alphaproteobacteria); 8 of 9 orthologous groups of one pathway present.

- NadB, Aspartate oxidase (COG0029; EC 1.4.3.16): LGT41_RS15245 (WP_274127787.1, 526 aa)
  L-aspartate + O2 = iminosuccinate + H2O2
- NadA, Quinolinate synthase (COG0379; EC 2.5.1.72): LGT41_RS15235 (WP_274127785.1, 349 aa)
  iminosuccinate + dihydroxyacetone phosphate = quinolinate + phosphate + 2 H2O + H(+)
- NadC, Nicotinate-nucleotide pyrophosphorylase (COG0157; EC 2.4.2.19): LGT41_RS03550 (WP_274128655.1, 288 aa)
  nicotinate beta-D-ribonucleotide + CO2 + diphosphate = quinolinate + 5-phospho-alpha-D-ribose 1-diphosphate + 2 H(+)
- NadD, Nicotinate mononucleotide adenylyltransferase (COG1057; EC 2.7.7.18): LGT41_RS08010 (WP_274129610.1, 199 aa)
  nicotinate beta-D-ribonucleotide + ATP + H(+) = deamido-NAD(+) + diphosphate
- NadE, NAD+ synthase (COG0171; EC 6.3.1.5): LGT41_RS15340 (WP_274129748.1, 552 aa)
  deamido-NAD(+) + NH4(+) + ATP = AMP + diphosphate + NAD(+) + H(+)
- NadR, Nicotinamide mononucleotide adenylyltransferase (COG1056; EC 2.7.7.1): LGT41_RS06435 (WP_274129292.1, 325 aa)
  beta-nicotinamide D-ribonucleotide + ATP + H(+) = diphosphate + NAD(+)
- PncC, Nicotinamide mononucleotide deamidase (COG1546; EC 3.5.1.42): LGT41_RS12730 (WP_274127267.1, 158 aa)
  beta-nicotinamide D-ribonucleotide + H2O = nicotinate beta-D-ribonucleotide + NH4(+)
- NadR3, Ribosylnicotinamide kinase (COG3172; EC 2.7.1.22): LGT41_RS06435 (WP_274129292.1, 325 aa)
  beta-nicotinamide D-riboside + ATP = beta-nicotinamide D-ribonucleotide + ADP + H(+)
Not found in this genome: PncB (COG1488)

Pathway or system: NAD biosynthesis.
